# Protein modification > lipidation > glycophosphatidylinositol (GPI) anchor addition

Organism: Lactuca sativa
Source: MapMan bin assignment (PLAZA 5.0)

Protein modification > lipidation > glycophosphatidylinositol (GPI) anchor addition > GPI pre-assembly (20):
- Lsat_1_v5_gn_3_35920
- Lsat_1_v5_gn_7_41980
- Lsat_1_v5_gn_9_99701
- Lsat_1_v5_gn_7_51941
- Lsat_1_v5_gn_4_36140
- Lsat_1_v5_gn_8_137620
- Lsat_1_v5_gn_4_85101
- Lsat_1_v5_gn_9_118221
- Lsat_1_v5_gn_3_8900
- Lsat_1_v5_gn_8_56740
- Lsat_1_v5_gn_6_80180
- Lsat_1_v5_gn_4_166260
- Lsat_1_v5_gn_2_60361
- Lsat_1_v5_gn_5_184141
- Lsat_1_v5_gn_7_30581
- Lsat_1_v5_gn_9_97001
- Lsat_1_v5_gn_3_32861
- Lsat_1_v5_gn_3_23040
- Lsat_1_v5_gn_1_77661
- Lsat_1_v5_gn_4_181101

Protein modification > lipidation > glycophosphatidylinositol (GPI) anchor addition > GPI transamidase complex (7):
Lsat_1_v5_gn_9_13060, Lsat_1_v5_gn_5_179521, Lsat_1_v5_gn_8_89520, Lsat_1_v5_gn_6_87521, Lsat_1_v5_gn_5_145360, Lsat_1_v5_gn_0_47721, Lsat_1_v5_gn_2_109700

Identifier: 18.3.4
Parent bin: Protein modification > lipidation
Child terms with annotated genes: Protein modification > lipidation > glycophosphatidylinositol (GPI) anchor addition > GPI pre-assembly (20); Protein modification > lipidation > glycophosphatidylinositol (GPI) anchor addition > GPI transamidase complex (7)
